Clusters of the STRING functional association network
Organism: Lactobacillus helveticus
Each line gives the genes, then the name.

ALI52813.1, ALI53501.1, ALI52846.1, ALI52847.1, thiI, ALI52849.1 -> Sulfur relay system, and Pseudouridine synthase, RsuA/RluB/E/F
ALI53024.1, ALI53025.1, ALI53026.1, ALI53027.1, ALI53028.1 -> SUF system FeS cluster assembly, SufBD, and Cysteine desulfurase
ALI52292.1, ALI52293.1, ALI52294.1, ALI52295.1, ALI52300.1, ALI52301.1 -> Ammonia-lyase activity, and Metallochaperone activity
ALI51778.1, ALI53449.1, ALI51779.1, ALI51780.1, ALI52278.1, ALI52593.1, ALI52594.1, ALI52595.1, ALI52596.1, ALI53496.1, ALI53505.1, coaA, ALI53173.1 -> Mixed, incl. Vitamin catabolic process, and Antibiotic resistance
ALI52278.1, ALI53496.1, ALI53505.1, coaA, ALI53173.1 -> Coenzyme A biosynthetic process, and Antibiotic resistance
ALI51825.1, ALI52076.1, ALI52077.1, mprF, ALI52079.1, ALI52500.1, ALI52501.1, ALI52502.1, ALI52569.1, ALI52570.1, ALI53489.1, ALI52666.1, ALI52667.1, ALI52774.1, ALI52879.1, ALI52896.1, ALI52953.1, ALI53001.1, ALI53002.1, ALI53004.1, ALI53005.1, ALI53012.1, ALI53083.1, ALI53084.1, ALI53194.1, ALI53195.1, ALI53196.1, ALI53202.1, ALI53203.1, ALI53204.1, ALI53205.1, ALI53206.1, ALI53207.1, ALI53209.1, ALI53210.1, ALI53211.1, ALI53214.1, ALI53215.1, ALI53217.1, ALI53218.1, ALI53219.1, ALI53220.1, ALI53221.1, ALI53222.1, ALI53223.1, ALI53512.1, ALI53224.1, ALI53225.1, ALI53226.1, ALI53227.1, ALI53228.1, ALI53229.1, ALI53513.1, ALI53514.1, ALI53230.1, ALI53231.1, ALI53232.1, ALI53233.1 -> Mixed, incl. Polysaccharide biosynthetic process, and Glycosyl transferases group 1
ALI51825.1, ALI52076.1, ALI52077.1, mprF, ALI52079.1, ALI52500.1, ALI52501.1, ALI52502.1, ALI52569.1, ALI52570.1, ALI53489.1, ALI52774.1, ALI52879.1, ALI52896.1, ALI52953.1, ALI53012.1, ALI53083.1, ALI53084.1, ALI53202.1, ALI53203.1, ALI53204.1, ALI53205.1, ALI53206.1, ALI53207.1, ALI53209.1, ALI53210.1, ALI53211.1, ALI53214.1, ALI53215.1, ALI53217.1, ALI53218.1, ALI53219.1, ALI53220.1, ALI53221.1, ALI53222.1, ALI53223.1, ALI53512.1, ALI53224.1, ALI53225.1, ALI53226.1, ALI53227.1, ALI53228.1, ALI53229.1, ALI53513.1, ALI53514.1, ALI53230.1, ALI53231.1, ALI53232.1, ALI53233.1 -> Mixed, incl. Polysaccharide biosynthetic process, and Glycosyl transferases group 1
ALI52953.1, ALI53083.1, ALI53084.1, ALI53202.1, ALI53203.1, ALI53204.1, ALI53205.1, ALI53206.1, ALI53207.1, ALI53209.1, ALI53210.1, ALI53211.1, ALI53214.1, ALI53215.1, ALI53217.1, ALI53218.1, ALI53219.1, ALI53220.1, ALI53221.1, ALI53222.1, ALI53223.1, ALI53512.1, ALI53224.1, ALI53225.1, ALI53226.1, ALI53227.1, ALI53228.1, ALI53229.1, ALI53513.1, ALI53514.1, ALI53230.1, ALI53231.1, ALI53232.1, ALI53233.1 -> Mixed, incl. Polysaccharide biosynthetic process, and Glycosyl transferases group 1
ALI52953.1, ALI53083.1, ALI53084.1, ALI53202.1, ALI53203.1, ALI53204.1, ALI53205.1, ALI53206.1, ALI53207.1, ALI53209.1, ALI53210.1, ALI53211.1, ALI53214.1, ALI53215.1, ALI53223.1, ALI53512.1, ALI53224.1, ALI53225.1, ALI53226.1, ALI53227.1, ALI53228.1, ALI53229.1, ALI53513.1, ALI53514.1, ALI53230.1, ALI53231.1, ALI53232.1, ALI53233.1 -> Mixed, incl. Polysaccharide biosynthetic process, and Glycosyl transferases group 1
ALI52953.1, ALI53083.1, ALI53084.1, ALI53214.1, ALI53215.1, ALI53223.1, ALI53512.1, ALI53224.1, ALI53225.1, ALI53226.1, ALI53227.1, ALI53228.1, ALI53229.1, ALI53513.1, ALI53514.1, ALI53230.1, ALI53231.1, ALI53232.1, ALI53233.1 -> Polysaccharide biosynthetic process, and Glycosyl transferases group 1
ALI53223.1, ALI53512.1, ALI53224.1, ALI53225.1, ALI53226.1, ALI53227.1, ALI53228.1, ALI53229.1, ALI53513.1, ALI53230.1, ALI53231.1, ALI53232.1, ALI53233.1 -> Polysaccharide biosynthetic process, and Glycosyltransferase Family 4
ALI53225.1, ALI53227.1, ALI53228.1, ALI53229.1, ALI53513.1 -> Glycosyltransferase Family 4, and Glycosyl transferase family 2
ALI52953.1, ALI53083.1, ALI53084.1, ALI53214.1, ALI53215.1, ALI53514.1 -> Mixed, incl. Glycosyl transferase family 4, and Glycosyltransferase like family 2
ALI53204.1, ALI53205.1, ALI53206.1, ALI53207.1, ALI53209.1 -> NAD dependent epimerase/dehydratase family, and Extracellular polysaccharide metabolic process
ALI53217.1, ALI53218.1, ALI53219.1, ALI53220.1, ALI53221.1, ALI53222.1 -> Uncharacterized
ALI51759.1, rpoB, rpoC, rpoA, rpoZ, dinG -> RNA polymerase, and Helicase/UvrB, N-terminal
ALI51825.1, ALI52076.1, ALI52077.1, mprF, ALI52079.1, ALI52570.1, ALI52774.1, ALI52879.1, ALI52896.1, ALI53012.1 -> Mixed, incl. Lipoteichoic acid synthase-like, and Glycosyl transferase, family 1
ALI51825.1, ALI52079.1, ALI52570.1, ALI52879.1, ALI53012.1 -> Lipoteichoic acid synthase-like, and UspA
ALI52076.1, ALI52077.1, mprF, ALI52774.1, ALI52896.1 -> Glycosyl transferase, family 1, and Antibiotic resistance
ALI53001.1, ALI53002.1, ALI53004.1, ALI53005.1, ALI53194.1 -> UDP-glucose metabolic process, and NrdI Flavodoxin like
ALI51702.1, ALI51703.1, ALI51824.1, ALI53457.1, ALI52100.1, ALI52345.1, ALI52346.1, ALI52347.1, ALI52520.1, ALI52899.1, ALI52900.1, ALI52901.1, ALI53285.1, ALI53286.1, ALI53287.1, ALI53288.1, ALI53290.1, ALI53291.1, ALI53359.1 -> Mixed, incl. Phosphoprotein phosphatase activity, and Riboflavin metabolism
ALI51702.1, ALI51703.1, ALI51824.1, ALI52520.1, ALI52899.1, ALI52900.1, ALI52901.1, ALI53285.1, ALI53286.1, ALI53287.1, ALI53288.1, ALI53290.1, ALI53291.1, ALI53359.1 -> Mixed, incl. Toll-like Receptor Cascades, and Riboflavin metabolism
ALI51702.1, ALI51703.1, ALI51824.1, ALI52899.1, ALI53286.1, ALI53359.1 -> Toll-like Receptor Cascades, and Protein tyrosine phosphatase activity
ALI52520.1, ALI53285.1, ALI53287.1, ALI53288.1, ALI53290.1, ALI53291.1 -> Riboflavin metabolism, and Peptidase family C69
ALI53457.1, ALI52100.1, ALI52345.1, ALI52346.1, ALI52347.1 -> Thioredoxin-like superfamily, and Uncharacterised protein family UPF0236
ALI51710.1, ALI51712.1, ALI51713.1, ALI51714.1, ALI51715.1, ALI51716.1, ALI51717.1, ALI51996.1, ALI52135.1, ALI52136.1, ALI52137.1, ALI52138.1, ALI52378.1, ALI52379.1, ALI52392.1, ALI52393.1, ALI52394.1, ALI52399.1, ALI52400.1, ALI52494.1, ALI52495.1, ALI52496.1, ALI52759.1, ALI52832.1, ALI52833.1, ALI52995.1 -> Mixed, incl. Alditol metabolic process, and Helix-turn-helix domain
ALI51710.1, ALI51712.1, ALI51713.1, ALI51714.1, ALI51715.1, ALI51716.1, ALI51717.1, ALI52135.1, ALI52136.1, ALI52137.1, ALI52138.1, ALI52378.1, ALI52379.1, ALI52494.1, ALI52495.1, ALI52496.1, ALI52759.1, ALI52832.1, ALI52833.1, ALI52995.1 -> Mixed, incl. Alditol metabolic process, and FMN binding
ALI51712.1, ALI51713.1, ALI51714.1, ALI51715.1, ALI51716.1, ALI51717.1, ALI52494.1, ALI52495.1, ALI52832.1, ALI52833.1, ALI52995.1 -> Mostly uncharacterized, incl. Transglycosylase-associated protein, and RNA-directed DNA polymerase activity
ALI51712.1, ALI51713.1, ALI51714.1, ALI51715.1, ALI51716.1, ALI51717.1 -> Mixed, incl. Transglycosylase-associated protein, and RNA-directed DNA polymerase activity
ALI51710.1, ALI52378.1, ALI52379.1, ALI52496.1, ALI52759.1 -> DegV, and Alkaline shock protein Asp23
ALI52392.1, ALI52393.1, ALI52394.1, ALI52399.1, ALI52400.1 -> Mixed, incl. Integrase, catalytic core, and Enzyme regulator activity
ALI51755.1, ALI51771.1, ALI52119.1, ALI52120.1, ALI52121.1, ALI52122.1, ALI52125.1, ALI52126.1, ALI52127.1, ALI52128.1, ALI53459.1, ALI53460.1, ALI53461.1, ALI52129.1, ALI52130.1, ALI52131.1, ALI52277.1, ALI52279.1, ALI52313.1, ALI52326.1, ALI52327.1, ALI52330.1, ALI52331.1, ALI53472.1, ALI52337.1, ALI52338.1, ALI52339.1, ALI52340.1, ALI52404.1, ALI52441.1, ALI52543.1, ALI52544.1, ALI52545.1, ALI52650.1, ALI52651.1, ALI52652.1, ALI52653.1, ALI52654.1, ALI52655.1, ALI53492.1, ALI52656.1, ALI52657.1, ALI52845.1, ALI52993.1, ALI52994.1, ALI53046.1, ALI53047.1, ALI53048.1, ALI53161.1, ALI53186.1, ALI53187.1, ALI53518.1, ALI53276.1, ALI53306.1, ALI53521.1, ALI53405.1, ALI53406.1, ALI53407.1, ALI53408.1 -> Mixed, incl. Mtb iron assimilation by chelation, and Negative regulation of transcription, DNA-templated
ALI51755.1, ALI51771.1, ALI52130.1, ALI52131.1, ALI52277.1, ALI52279.1, ALI52313.1, ALI52326.1, ALI52327.1, ALI52330.1, ALI52331.1, ALI53472.1, ALI52337.1, ALI52338.1, ALI52339.1, ALI52340.1, ALI52404.1, ALI52650.1, ALI52651.1, ALI52652.1, ALI52653.1, ALI52654.1, ALI52655.1, ALI53492.1, ALI52656.1, ALI52657.1, ALI52845.1, ALI52993.1, ALI52994.1, ALI53046.1, ALI53047.1, ALI53048.1, ALI53161.1, ALI53186.1, ALI53187.1, ALI53518.1, ALI53276.1, ALI53306.1, ALI53521.1, ALI53405.1, ALI53406.1, ALI53407.1, ALI53408.1 -> Mixed, incl. Mtb iron assimilation by chelation, and Putative adhesin
ALI51755.1, ALI51771.1, ALI52130.1, ALI52131.1, ALI52277.1, ALI52279.1, ALI52313.1, ALI52326.1, ALI52327.1, ALI52330.1, ALI52331.1, ALI53472.1, ALI52337.1, ALI52338.1, ALI52339.1, ALI52340.1, ALI52404.1, ALI52845.1, ALI52993.1, ALI52994.1, ALI53046.1, ALI53047.1, ALI53048.1, ALI53161.1, ALI53186.1, ALI53187.1, ALI53518.1, ALI53276.1, ALI53306.1, ALI53521.1 -> Mixed, incl. Mtb iron assimilation by chelation, and Phosphorylase superfamily
ALI51755.1, ALI52130.1, ALI52277.1, ALI52279.1, ALI52313.1, ALI52326.1, ALI52327.1, ALI52330.1, ALI52331.1, ALI53472.1, ALI52845.1, ALI52993.1, ALI52994.1 -> Mixed, incl. Mtb iron assimilation by chelation, and Glycerophosphoryl diester phosphodiesterase family
ALI52277.1, ALI52279.1, ALI52326.1, ALI52327.1, ALI52845.1 -> Mixed, incl. Glycerophosphoryl diester phosphodiesterase family, and DNA methylation on adenine
pyrH, frr, ALI52413.1, ALI52414.1, ALI52415.1, rimP, nusA, ALI53480.1, infB, rbfA, truB, ALI52423.1 -> Mixed, incl. Ribosomal small subunit biogenesis, and CTP metabolic process
ALI51771.1, ALI52131.1, ALI52404.1, ALI53046.1, ALI53047.1, ALI53048.1, ALI53161.1, ALI53186.1, ALI53187.1, ALI53518.1, ALI53276.1, ALI53306.1, ALI53521.1 -> Mtb iron assimilation by chelation, and MacB, ATP-binding domain
ALI51771.1, ALI52131.1, ALI52404.1, ALI53161.1, ALI53186.1, ALI53187.1, ALI53518.1, ALI53276.1 -> Mtb iron assimilation by chelation, and MacB, ATP-binding domain
rimP, nusA, ALI53480.1, infB, rbfA -> Ribosomal small subunit biogenesis, and Initiation factor
